One subsystem of AGORA2 Kluyvera georgiana ATCC 51603, a genome-scale metabolic model of Kluyvera georgiana ATCC 51603, version 2.01: 7 reactions and 9 genes.
Reactions are grouped by the subsystem they have in other AGORA2 strains.

- Muconolactone ⇌ 5-Oxo-4,5-dihydrofuran-2-acetate in the cytoplasm. 2-Oxo-2,5-dihydrofuran-5-acetate delta3-delat2-isomerase (EC 5.3.3.4), encoded by M989_RS10025. MetaNetX MNXR3657.
- 5-Oxo-4,5-dihydrofuran-2-acetate + Water → 3-Oxoadipate + proton in the cytoplasm. 3-oxoadipate enol-lactone hydrolase (EC 3.1.1.24), encoded by M989_RS12125. MetaNetX MNXR4008.
- Protocatechuate + O2 → 3-Carboxy-cis,cis-muconate + 2 proton in the cytoplasm. protocatechuate 3,4-dioxygenase (EC 1.13.11.3), encoded by M989_RS11105 or M989_RS11110. MetaNetX MNXR4119.
- 2-Carboxy-2,5-dihydro-5-oxofuran-2-acetate ⇌ 3-Carboxy-cis,cis-muconate + proton in the cytoplasm. 2-Carboxy-2,5-dihydro-5-oxofuran-2-acetate lyase (decyclizing) (EC 5.5.1.2), encoded by M989_RS12130. MetaNetX MNXR3655.
- Catechol + O2 → cis,cis-Muconate + proton in the cytoplasm. catechol 1,2-dioxygenase (EC 1.13.11.1), encoded by M989_RS10030. MetaNetX MNXR1048.
- cis,cis-Muconate + proton ⇌ mucolactone in the cytoplasm. muconate cycloisomerase (EC 5.5.1.1), encoded by M989_RS10020. MetaNetX MNXR3656.
- 2-Carboxy-2,5-dihydro-5-oxofuran-2-acetate + proton → 5-Oxo-4,5-dihydrofuran-2-acetate + Carbon dioxide in the cytoplasm. 4-carboxymuconolactone decarboxylase (EC 4.1.1.44), encoded by M989_RS12120 or M989_RS00130. MetaNetX MNXR228.

Genes: M989_RS10025, M989_RS11105, M989_RS11110, M989_RS10030, M989_RS12120, M989_RS00130, M989_RS10020, M989_RS12125, M989_RS12130

Subsystem: Benzoate degradation